Nutrient uptake > metal homeostasis > iron > regulation > bHLH-IVa-class iron homeostasis regulator
Olea europaea, MapMan bin assignment (PLAZA 5.0)

Identifier: 25.4.2.1.7
Parent bin: Nutrient uptake > metal homeostasis > iron > regulation

Genes assigned to this bin (9):
- Oeu013907.1
- Oeu051770.1
- Oeu045651.2
- Oeu059809.2
- Oeu025236.1
- Oeu059807.2
- Oeu050396.1
- Oeu005737.2
- Oeu061820.1
